Organism: Macaca nemestrina. Proteins placed by automatic annotation (unreviewed entries).

Sub-pathway: IMP from AMP
Step 1 of 1: AMP deaminase (EC 3.5.4.6). Genes: ENSMNEG00000037305.1 (A0A2K6CVU7), ENSMNEG00000040685.1 (A0A2K6DGQ7), ENSMNEG00000043932.1 (A0A2K6E2K2)
  AMP + H2O + H(+) = IMP + NH4(+) [RHEA:14777]

Sub-pathway: IMP from hypoxanthine
Step 1 of 1: hypoxanthine phosphoribosyltransferase (EC 2.4.2.8). Genes: ENSMNEG00000005139.1 (A0A2K6APK3)
  IMP + diphosphate = hypoxanthine + 5-phospho-alpha-D-ribose 1-diphosphate [RHEA:17973]
Step 1 of 1: hypoxanthine phosphoribosyltransferase (EC 2.4.2.8). Genes: ENSMNEG00000034966.1 (A0A2K6CGJ1)
  IMP + diphosphate = hypoxanthine + 5-phospho-alpha-D-ribose 1-diphosphate [RHEA:17973]
  GMP + diphosphate = guanine + 5-phospho-alpha-D-ribose 1-diphosphate [RHEA:25424]
Step 1 of 1: hypoxanthine phosphoribosyltransferase (EC 2.4.2.8). Genes: ENSMNEG00000034966.1 (A0A2K6CGI4)
  GMP + diphosphate = guanine + 5-phospho-alpha-D-ribose 1-diphosphate [RHEA:25424]
  IMP + diphosphate = hypoxanthine + 5-phospho-alpha-D-ribose 1-diphosphate [RHEA:17973]

Pathway: IMP biosynthesis via salvage pathway (purine metabolism) in Macaca nemestrina.
